A KEGG organism pathway
Organism: Georgenia wutianyii (Prokaryotes > Bacteria > Actinomycetota > Georgenia)
Projected from a reference pathway through KEGG orthologs, so not all of it need apply to this organism.
Only part of this genome's gene assignments is listed here.

Genes
* cysE (FE251_04520): serine O-acetyltransferase [K00640; EC 2.3.1.30]
* FE251_12215: undecaprenyl\/decaprenyl-phosphate alpha-N-acetylglucosaminyl 1-phosphate transferase [K02851; EC 2.7.8.33, 2.7.8.35]

The pathway described above: Exopolysaccharide biosynthesis - Georgenia wutianyii
KEGG pathway gez00543
Class: Metabolism > Glycan biosynthesis and metabolism
